A KEGG organism pathway
Organism: Paraoerskovia sediminicola (Prokaryotes > Bacteria > Actinomycetota > Paraoerskovia)
Projected from a reference pathway through KEGG orthologs, so not all of it need apply to this organism.

Reactions:
- Acetyl-CoA <=> Acetoacetyl-CoA. 2 Acetyl-CoA <=> CoA + Acetoacetyl-CoA (R00238, EC 2.3.1.9). Catalysed by acetyl-CoA C-acetyltransferase: mmgA (GCM125_00720), atoB (GCM125_08700), GCM125_11940, GCM125_18000.
- Acetoacetyl-CoA + Acetyl-CoA => (S)-3-Hydroxy-3-methylglutaryl-CoA. (S)-3-Hydroxy-3-methylglutaryl-CoA + CoA <=> Acetyl-CoA + H2O + Acetoacetyl-CoA (R01978, EC 2.3.3.10). Catalysed by hydroxymethylglutaryl-CoA synthase: GCM125_28610.
- Succinate semialdehyde => Succinate. Succinate semialdehyde + NAD+ + H2O <=> Succinate + NADH + H+ (R00713, EC 1.2.1.16). Catalysed by succinate-semialdehyde dehydrogenase / glutarate-semialdehyde dehydrogenase: gabD (GCM125_10310), GCM125_24240.
- Succinate semialdehyde => Succinate. Succinate semialdehyde + NADP+ + H2O <=> Succinate + NADPH + H+ (R00714, EC 1.2.1.16, 1.2.1.79). Catalysed by succinate-semialdehyde dehydrogenase / glutarate-semialdehyde dehydrogenase: gabD, GCM125_24240.
- Acetoacetate <=> Acetoacetyl-CoA. Succinyl-CoA + Acetoacetate <=> Succinate + Acetoacetyl-CoA (R00410, EC 2.8.3.5). Catalysed by 3-oxoacid CoA-transferase subunit A: GCM125_11920; 3-oxoacid CoA-transferase subunit B: lpsJ (GCM125_11910).
- Succinate <=> Fumarate. Quinone + Succinate <=> Hydroquinone + Fumarate (R02164, EC 1.3.5.1). Catalysed by succinate dehydrogenase flavoprotein subunit: GCM125_02210, GCM125_06950; succinate dehydrogenase iron-sulfur subunit: GCM125_02220; succinate dehydrogenase cytochrome b subunit: GCM125_02190; succinate dehydrogenase membrane anchor subunit: GCM125_02200.
- Pyruvate => Acetyl-CoA. Acetyl-CoA + Formate <=> CoA + Pyruvate (R00212, EC 2.3.1.54). Catalysed by formate C-acetyltransferase: GCM125_26870.
- Pyruvate => (S)-2-Acetolactate. (S)-2-Acetolactate + CO2 <=> 2 Pyruvate (R00226, EC 2.2.1.6). Catalysed by acetolactate synthase I/II/III large subunit: GCM125_23380; acetolactate synthase I/III small subunit: ilvH (GCM125_23400).
- Butanal => Butanoyl-CoA. Butanal + CoA + NAD+ <=> Butanoyl-CoA + NADH + H+ (R01172, EC 1.2.1.10). Catalysed by acetaldehyde dehydrogenase / alcohol dehydrogenase: adhE (GCM125_23090).

The pathway described above: Butanoate metabolism - Paraoerskovia sediminicola
KEGG pathway psek00650
Class: Metabolism > Carbohydrate metabolism
